A KEGG organism pathway
Organism: Mucilaginibacter sabulilitoris (Prokaryotes > Bacteria > Bacteroidota > Mucilaginibacter)
Derived from the reference map by orthology, which does not show that the pathway is active here.

Reactions:
- L-Tyrosine <=> 3-(4-Hydroxyphenyl)pyruvate. L-Tyrosine + 2-Oxoglutarate <=> 3-(4-Hydroxyphenyl)pyruvate + L-Glutamate (R00734, EC 2.6.1.1, 2.6.1.9). Catalysed by aspartate aminotransferase: SNE25_03315, SNE25_20870, SNE25_25105; histidinol-phosphate aminotransferase: hisC (SNE25_22770).
- 3-(4-Hydroxyphenyl)pyruvate => Homogentisate. 3-(4-Hydroxyphenyl)pyruvate + Oxygen <=> Homogentisate + CO2 (R02521, EC 1.13.11.27). Catalysed by 4-hydroxyphenylpyruvate dioxygenase: hppD (SNE25_27695).
- Homogentisate => 4-Maleylacetoacetate. Homogentisate + Oxygen <=> 4-Maleylacetoacetate (R02519, EC 1.13.11.5). Catalysed by homogentisate 1,2-dioxygenase: SNE25_27690.
- L-Tyrosine => 3,4-Dihydroxy-L-phenylalanine. L-Tyrosine + Oxygen <=> 3,4-Dihydroxy-L-phenylalanine + H2O (R00731, EC 1.14.18.1). Catalysed by tyrosinase: SNE25_01750.
- 5,6-Dihydroxyindole => Indole-5,6-quinone. 2 5,6-Dihydroxyindole + Oxygen <=> 2 Indole-5,6-quinone + 2 H2O (R04884, EC 1.14.18.1). Catalysed by tyrosinase: SNE25_01750.
- Tyramine => 4-Hydroxyphenylacetaldehyde. Tyramine + H2O + Oxygen <=> 4-Hydroxyphenylacetaldehyde + Ammonia + Hydrogen peroxide (R02382, EC 1.4.3.4). Catalysed by monoamine oxidase: SNE25_14460.
- L-Tyrosine => Dopaquinone. 3,4-Dihydroxy-L-phenylalanine + L-Tyrosine + Oxygen <=> Dopaquinone + 3,4-Dihydroxy-L-phenylalanine + H2O (R02078, EC 1.14.18.1). Catalysed by tyrosinase: SNE25_01750.
- Dopamine => 3,4-Dihydroxyphenylacetaldehyde. Dopamine + H2O + Oxygen <=> 3,4-Dihydroxyphenylacetaldehyde + Ammonia + Hydrogen peroxide (R04300, EC 1.4.3.4). Catalysed by monoamine oxidase: SNE25_14460.
- 3-Methoxytyramine => 3-Methoxy-4-hydroxyphenylacetaldehyde. 3-Methoxytyramine + H2O + Oxygen <=> 3-Methoxy-4-hydroxyphenylacetaldehyde + Hydrogen peroxide + Ammonia (R04890, EC 1.4.3.4). Catalysed by monoamine oxidase: SNE25_14460.
- L-Noradrenaline => 3,4-Dihydroxymandelaldehyde. L-Noradrenaline + H2O + Oxygen <=> 3,4-Dihydroxymandelaldehyde + Ammonia + Hydrogen peroxide (R02532, EC 1.4.3.4). Catalysed by monoamine oxidase: SNE25_14460.
- L-Normetanephrine => 3-Methoxy-4-hydroxyphenylglycolaldehyde. L-Normetanephrine + H2O + Oxygen <=> 3-Methoxy-4-hydroxyphenylglycolaldehyde + Ammonia + Hydrogen peroxide (R04893, EC 1.4.3.4). Catalysed by monoamine oxidase: SNE25_14460.
- L-Adrenaline => 3,4-Dihydroxymandelaldehyde. L-Adrenaline + H2O + Oxygen <=> 3,4-Dihydroxymandelaldehyde + Methylamine + Hydrogen peroxide (R02919, EC 1.4.3.4). Catalysed by monoamine oxidase: SNE25_14460.
- L-Metanephrine => 3-Methoxy-4-hydroxyphenylglycolaldehyde. L-Metanephrine + H2O + Oxygen <=> 3-Methoxy-4-hydroxyphenylglycolaldehyde + Hydrogen peroxide + Methylamine (R04894, EC 1.4.3.4). Catalysed by monoamine oxidase: SNE25_14460.

The pathway described above: Tyrosine metabolism - Mucilaginibacter sabulilitoris
KEGG pathway msab00350
Class: Metabolism > Amino acid metabolism
